Organism: Rattus norvegicus

Inferred computationally, by protein orthology, from the curated human pathway; names of forms and residue numbers follow that pathway's proteins.

Steps, following the curated links (steps without a link are placed after those that make their inputs):

(1) 7-14 nt. Backtracking of Pol II complex on the template leading to elongation arrest
Inputs: Processive elongation complex
Outputs: Processive elongation complex
Compartment: nucleoplasm
Where:
  Processive elongation complex = complex of NELF complex, MLLT3, AFF4, TCEA1, P-TEFb complex, FACT complex, Elongin Complex, EAF1, DSIF complex, EAF2, PAF1C, Elongating transcript in processive Pol II mediated elongation, NTP(4-), CTDP1, MLLT1, ELL, SUPT6H, RNA Polymerase II holoenzyme complex (hyperphosphorylated):TFIIF complex, IWS1
  NELF complex = complex of NELFA, NELFCD, NELFE, NELFB
  P-TEFb complex = complex of CDK9, CCNT1,CCNT2,CCNK
  CCNT1,CCNT2,CCNK = any of CCNK, A0A0G2JXM2, CCNT2
  FACT complex = complex of A0A8I5ZJ57, SSRP1
  Elongin Complex = complex of Elongin B:C complex, Elongin A
  Elongin B:C complex = complex of Eloc, Elob
  Elongin A = any of Eloa(1-772), Homologues of TCEB3B
  Homologues of TCEB3B = any of A0A8I5ZYM1, A0A8I6A3I1, A0A8I6ADU6, Eloa2l (Eloa2l1), A0A8I6AL34, Eloa2l, Eloa(1-753)
  DSIF complex = complex of p-SUPT5H homologue A0A8I5ZQE4, Supt4h1
  p-SUPT5H homologue A0A8I5ZQE4: with phosphorylated residue
  PAF1C = complex of CDC73, Skic8, LEO1, PAF1, CTR9, Ghost homologue of RTF1
  NTP(4-) = nucleoside 5'-triphoshate(4-)
  RNA Polymerase II holoenzyme complex (hyperphosphorylated):TFIIF complex = complex of RNA Polymerase II holoenzyme complex (hyperphosphorylated), TFIIF
  RNA Polymerase II holoenzyme complex (hyperphosphorylated) = complex of Ghost homologue of POLR2K, POLR2E, POLR2B, POLR2C, POLR2I, A0A8I6A2X2, M0RBH0, POLR2J, POLR2G, POLR2H, POLR2F, phospho-Polr2a {O-phospho-L-serine at 1843, O-phospho-L-serine at 1847, O-phospho-L-serine at 1850, O-phospho-L-serine at 1857, O-phospho-L-serine at 1861, O-phospho-L-serine at 1864, O-phospho-L-serine at 1868, O-phospho-L-serine at 1871, O-phospho-L-serine at 1875, O-phospho-L-serine at 1878, O-phospho-L-serine at 1882, O-phospho-L-serine at 1889, O-phospho-L-serine at 1892, O-phospho-L-serine at 1896, O-phospho-L-serine at 1899, O-phospho-L-serine at 1906, O-phospho-L-serine at 1910, O-phospho-L-serine at 1913, O-phospho-L-serine at 1917, O-phospho-L-serine at 1920, O-phospho-L-serine at 1924, O-phospho-L-serine at 1927, O-phospho-L-serine at 1931, O-phospho-L-serine at 1934}
  TFIIF = complex of GTF2F1, GTF2F2
References, PMID: 12676794
Follows, from another pathway: Addition of nucleotides leads to transcript elongation
Next: step 2, step 6

(2) TFIIS-mediated recovery of elongation from arrest
Inputs: Processive elongation complex
Outputs: Processive elongation complex
Compartment: nucleoplasm
References, PMID: 12676794
Leads on, in another pathway, to: Pol II elongation complex moves on the template as transcript elongates

(3) 2-4 nt.backtracking of Pol II complex on the template leading to elongation pausing
Inputs: Processive elongation complex
Outputs: Paused processive elongation complex
Compartment: nucleoplasm
Where:
  Paused processive elongation complex = complex of NELF complex, MLLT3, AFF4, TCEA1, P-TEFb complex, FACT complex, Elongin Complex, EAF1, DSIF complex, EAF2, PAF1C, Elongating transcript in processive Pol II mediated elongation, CTDP1, MLLT1, ELL, SUPT6H, RNA Polymerase II holoenzyme complex (hyperphosphorylated):TFIIF complex, IWS1
References, PMID: 12676794
Follows, from another pathway: Addition of nucleotides leads to transcript elongation
Next: step 4

(4) Resumption of elongation after recovery from pausing
Inputs: Paused processive elongation complex
Outputs: Processive elongation complex
Compartment: nucleoplasm
References, PMID: 12676794
Leads on, in another pathway, to: Pol II elongation complex moves on the template as transcript elongates

(5) Elongating transcript encounters a lesion in the template
Inputs: Processive elongation complex
Outputs: NELF complex + MLLT3 + AFF4 + TCEA1 + P-TEFb complex + FACT complex + Elongin Complex + EAF1 + DSIF complex + EAF2 + PAF1C + damaged DNA substrate:nascent mRNA hybrid + NTP(4-) + RNA Polymerase II holoenzyme complex (hyperphosphorylated) + CTDP1 + MLLT1 + TFIIF + ELL + SUPT6H + IWS1
Compartment: nucleoplasm
References, PMID: 11859374, 15489290
Follows, from another pathway: Addition of nucleotides leads to transcript elongation

(6) Abortive termination of elongation after arrest
Inputs: Processive elongation complex
Outputs: Aborted elongation complex after arrest
Compartment: nucleoplasm
Where:
  Aborted elongation complex after arrest = complex of NELF complex, MLLT3, AFF4, TCEA1, P-TEFb complex, FACT complex, Elongin Complex, EAF1, DSIF complex, EAF2, PAF1C, Elongating transcript in processive Pol II mediated elongation, RNA Polymerase II holoenzyme complex (hyperphosphorylated), CTDP1, MLLT1, TFIIF, ELL, SUPT6H, IWS1
References, PMID: 12676794

(7) Formation of Elongin BC complex
Inputs: Eloc + Elob
Outputs: Elongin B:C complex
Compartment: nucleoplasm
References, PMID: 7660122, 7660129, 7660130
Next: step 8

(8) Formation of Elongin complex
Inputs: Elongin B:C complex + Elongin A
Outputs: Elongin Complex
Compartment: nucleoplasm
References, PMID: 7660122, 7660129, 7660130
Leads on, in another pathway, to: Recruitment of elongation factors to form elongation complex

(9) Abortive termination of early transcription elongation by DSIF:NELF
Inputs: DSIF:NELF:early elongation complex
Outputs: DSIF:NELF:early elongation complex
Compartment: nucleoplasm
Where:
  DSIF:NELF:early elongation complex = complex of NELF complex, RNA Pol II (hypophosphorylated) complex bound to DSIF protein
  RNA Pol II (hypophosphorylated) complex bound to DSIF protein = complex of RNA Pol II (hypophosphorylated):capped pre-mRNA complex, DSIF complex
  RNA Pol II (hypophosphorylated):capped pre-mRNA complex = complex of CTDP1, capped pre-mRNA, Cap Binding Complex (CBC), RNA Polymerase II holoenzyme complex (hypophosphorylated):TFIIF complex
  Cap Binding Complex (CBC) = complex of NCBP1, NCBP2
  RNA Polymerase II holoenzyme complex (hypophosphorylated):TFIIF complex = complex of POLR2E, phospho-Polr2a {O-phospho-L-serine at 1843, O-phospho-L-serine at 1850, O-phospho-L-serine at 1857, O-phospho-L-serine at 1864, O-phospho-L-serine at 1871, O-phospho-L-serine at 1878, O-phospho-L-serine at 1892, O-phospho-L-serine at 1899, O-phospho-L-serine at 1906, O-phospho-L-serine at 1913, O-phospho-L-serine at 1920, O-phospho-L-serine at 1927, O-phospho-L-serine at 1934}, POLR2B, POLR2I, M0RBH0, POLR2J, POLR2H, Ghost homologue of POLR2K, POLR2C, A0A8I6A2X2, TFIIF, POLR2G, POLR2F
References, PMID: 10916156, 12676794
Follows, from another pathway: Formation of DSIF:NELF:early elongation complex

(10) Abortive Initiation After Second Transition
Inputs: pol II transcription complex containing 4-9 nucleotide long transcript
Outputs: RNA Polymerase II (unphosphorylated):TFIIF complex + TFIIE + template DNA:4-9 nucleotide transcript hybrid + TFIIH
Compartment: nucleoplasm
Where:
  pol II transcription complex containing 4-9 nucleotide long transcript = complex of RNA Polymerase II (unphosphorylated):TFIIF complex, TFIIE, template DNA:4-9 nucleotide transcript hybrid, TFIIH
  RNA Polymerase II (unphosphorylated):TFIIF complex = complex of RNA Polymerase II holoenzyme complex (unphosphorylated), TFIIF
  RNA Polymerase II holoenzyme complex (unphosphorylated) = complex of Ghost homologue of POLR2K, POLR2E, POLR2B, POLR2C, POLR2I, A0A8I6A2X2, M0RBH0, POLR2J, POLR2G, POLR2H, POLR2A, POLR2F
  TFIIE = complex of GTF2E2, GTF2E1
  TFIIH = complex of CAK, GTF2H3, Ghost homologue of GTF2H4, ERCC3, GTF2H5, ERCC2, GTF2H1, GTF2H2
  CAK = complex of MNAT1, CDK7, CCNH
References, PMID: 1939271
Follows, from another pathway: Addition of Nucleotides 5 through 9 on the growing Transcript

(11) Abortive Initiation Before Second Transition
Inputs: Pol II Promoter Escape Complex
Outputs: DNA containing Pol II promoter with transcript with 2 or 3 nucleotides + GTF2B + TFIID + RNA Polymerase II (unphosphorylated):TFIIF complex + TFIIE + TFIIA + TFIIH
Compartment: nucleoplasm
Where:
  Pol II Promoter Escape Complex = complex of DNA containing Pol II promoter with transcript with 2 or 3 nucleotides, GTF2B, TFIID, RNA Polymerase II (unphosphorylated):TFIIF complex, TFIIE, TFIIA, TFIIH
  TFIID = complex of TAF4, TAF7,TAF7L, TAF8, TBP, TAF2, TAF9, TAF13, TAF15, TAF4B, TAF11, Ghost homologue of TAF3, B4F7B2, TAF9B, TAF5, TAF6, TAF1, TAF12
  TAF7,TAF7L = any of TAF7 (Slc25a2), Taf7l-ps1
  TFIIA = complex of GTF2A1(1-274) (Gtf2a1), GTF2A2, GTF2A1(275-376) (Gtf2a1)
References, PMID: 1939271
Follows, from another pathway: Addition of the third nucleotide on the nascent transcript; Addition of the fourth nucleotide on the Nascent Transcript: Second Transition

(12) Formation of P-TEFb complex
Inputs: CDK9 + CCNT1,CCNT2,CCNK
Outputs: P-TEFb complex
Compartment: nucleoplasm
References, PMID: 11884399
Leads on, in another pathway, to: Hyperphosphorylation (Ser2) of RNA Pol II CTD by P-TEFb complex

(13) Formation of DSIF complex
Inputs: p-SUPT5H homologue A0A8I5ZQE4 + Supt4h1
Outputs: DSIF complex
Compartment: nucleoplasm
References, PMID: 9450929
Leads on, in another pathway, to: DSIF complex binds to RNA Pol II (hypophosphorylated)

(14) Formation of FACT complex
Inputs: A0A8I5ZJ57 + SSRP1
Outputs: FACT complex
Compartment: nucleoplasm
References, PMID: 8370526, 9489704
Leads on, in another pathway, to: Recruitment of elongation factors to form elongation complex

(15) Abortive initiation after formation of the first phosphodiester bond
Inputs: pol II transcription complex
Outputs: GTF2B + TFIID + RNA Polymerase II (unphosphorylated):TFIIF complex + TFIIE + template DNA with first transcript dinucleotide, opened to +8 position + TFIIA + TFIIH
Compartment: nucleoplasm
Where:
  pol II transcription complex = complex of GTF2B, TFIID, RNA Polymerase II (unphosphorylated):TFIIF complex, TFIIE, template DNA with first transcript dinucleotide, opened to +8 position, TFIIA, TFIIH
References, PMID: 1939271
Follows, from another pathway: Newly Formed Phosphodiester Bond Stabilized and PPi Released

(16) Fall Back to Closed Pre-initiation Complex
Inputs: pol II open pre-initiation complex
Outputs: pol II closed pre-initiation complex
Compartment: nucleoplasm
Where:
  pol II open pre-initiation complex = complex of GTF2B, TFIID, RNA Polymerase II (unphosphorylated):TFIIF complex, Open DNA -10 to +2 containing RNA Polymerase II promoter, TFIIE, TFIIA, TFIIH
  pol II closed pre-initiation complex = complex of pol II promoter:TFIID:TFIIA:TFIIB:Pol II:TFIIF complex, TFIIE, TFIIH
  pol II promoter:TFIID:TFIIA:TFIIB:Pol II:TFIIF complex = complex of pol II promoter:TFIID:TFIIA:TFIIB complex, RNA Polymerase II (unphosphorylated):TFIIF complex
  pol II promoter:TFIID:TFIIA:TFIIB complex = complex of GTF2B, pol II promoter:TFIID complex, TFIIA
  pol II promoter:TFIID complex = complex of TFIID, DNA containing RNA Polymerase II promoter
References, PMID: 2449431
Follows, from another pathway: RNA Polymerase II Promoter Opening: First Transition

(17) Formation of NELF complex
Inputs: NELFA + NELFCD + NELFE + NELFB
Outputs: NELF complex
Compartment: nucleoplasm
References, PMID: 10199401
Leads on, in another pathway, to: Formation of DSIF:NELF:early elongation complex

Participating genes (82): A0A0G2JXM2, A0A8I5ZJ57, A0A8I5ZQE4, A0A8I5ZYM1, A0A8I6A2X2, A0A8I6A3I1, A0A8I6ADU6, A0A8I6AL34, Aff4, B4F7B2, Ccnh, Ccnk, Ccnt2, Cdc73, Cdk7, Cdk9, Ctdp1, Ctr9, Eaf1, Eaf2, Ell, Eloa, Eloa2l, Eloa2l1, Elob, Eloc, Ercc2, Ercc3, Gtf2a1, Gtf2a2, Gtf2b, Gtf2e1, Gtf2e2, Gtf2f1, Gtf2f2, Gtf2h1, Gtf2h2, Gtf2h3, Gtf2h5, Iws1, Leo1, M0RBH0, Mllt1, Mllt3, Mnat1, Ncbp1, Ncbp2, Nelfa, Nelfb, Nelfcd, Nelfe, Paf1, Polr2a, Polr2b, Polr2c, Polr2e, Polr2f, Polr2g, Polr2h, Polr2i, Polr2j, Skic8, Slc25a2, Ssrp1, Supt4h1, Supt6h, Taf1, Taf11, Taf12, Taf13, Taf15, Taf2, Taf4, Taf4b, Taf5, Taf6, Taf7l-ps1, Taf8, Taf9, Taf9b, Tbp, Tcea1

Pathway: RNA Polymerase II Pre-transcription Events
Reactome R-RNO-674695

Parent pathway: RNA Polymerase II Transcription

References, PMID: 14969722